A KEGG organism pathway
Organism: Mameliella alba (Prokaryotes > Bacteria > Alphaproteobacteria > Mameliella)
Derived from the reference map by orthology, which does not show that the pathway is active here.

Reaction sequence 1:
Step 1: 5-Phospho-alpha-D-ribose 1-diphosphate + L-Glutamine => 5-Phosphoribosylamine. 5-Phosphoribosylamine + Diphosphate + L-Glutamate <=> L-Glutamine + 5-Phospho-alpha-D-ribose 1-diphosphate + H2O (R01072, EC 2.4.2.14). Catalysed by amidophosphoribosyltransferase: purF (KU6B_30530).
Step 2: 5-Phosphoribosylamine => 5'-Phosphoribosylglycinamide. ATP + 5-Phosphoribosylamine + Glycine <=> ADP + Orthophosphate + 5'-Phosphoribosylglycinamide (R04144, EC 6.3.4.13). Catalysed by phosphoribosylamine---glycine ligase: PurD (KU6B_37400).
Step 3: 5'-Phosphoribosylglycinamide => 5'-Phosphoribosyl-N-formylglycinamide. 10-Formyltetrahydrofolate + 5'-Phosphoribosylglycinamide <=> Tetrahydrofolate + 5'-Phosphoribosyl-N-formylglycinamide (R04325, EC 2.1.2.2). Catalysed by phosphoribosylglycinamide formyltransferase 1: purN (KU6B_27960).
Step 4: 5'-Phosphoribosyl-N-formylglycinamide => 2-(Formamido)-N1-(5'-phosphoribosyl)acetamidine. ATP + 5'-Phosphoribosyl-N-formylglycinamide + L-Glutamine + H2O <=> ADP + Orthophosphate + 2-(Formamido)-N1-(5'-phosphoribosyl)acetamidine + L-Glutamate (R04463, EC 6.3.5.3). Catalysed by phosphoribosylformylglycinamidine synthase subunit PurS: purS (KU6B_28110); phosphoribosylformylglycinamidine synthase subunit PurQ / glutaminase: purQ (KU6B_28090); phosphoribosylformylglycinamidine synthase subunit PurL: purL (KU6B_30140).
Step 5: 2-(Formamido)-N1-(5'-phosphoribosyl)acetamidine => Aminoimidazole ribotide. ATP + 2-(Formamido)-N1-(5'-phosphoribosyl)acetamidine <=> ADP + Orthophosphate + Aminoimidazole ribotide (R04208, EC 6.3.3.1). Catalysed by phosphoribosylformylglycinamidine cyclo-ligase: purM (KU6B_27970).
Step 6: Aminoimidazole ribotide => 5-Carboxyamino-1-(5-phospho-D-ribosyl)imidazole. ATP + Aminoimidazole ribotide + HCO3- <=> ADP + Orthophosphate + 5-Carboxyamino-1-(5-phospho-D-ribosyl)imidazole (R07404, EC 6.3.4.18). Catalysed by 5-(carboxyamino)imidazole ribonucleotide synthase: purK (KU6B_50880).
Step 7: 5-Carboxyamino-1-(5-phospho-D-ribosyl)imidazole <=> 1-(5-Phospho-D-ribosyl)-5-amino-4-imidazolecarboxylate (R07405, EC 5.4.99.18). Catalysed by 5-(carboxyamino)imidazole ribonucleotide mutase: purE (KU6B_50870).
Step 8: 1-(5-Phospho-D-ribosyl)-5-amino-4-imidazolecarboxylate <=> 1-(5'-Phosphoribosyl)-5-amino-4-(N-succinocarboxamide)-imidazole. ATP + 1-(5-Phospho-D-ribosyl)-5-amino-4-imidazolecarboxylate + L-Aspartate <=> ADP + Orthophosphate + 1-(5'-Phosphoribosyl)-5-amino-4-(N-succinocarboxamide)-imidazole (R04591, EC 6.3.2.6). Catalysed by phosphoribosylaminoimidazole-succinocarboxamide synthase: purC (KU6B_28170).
Step 9: 1-(5'-Phosphoribosyl)-5-amino-4-(N-succinocarboxamide)-imidazole <=> 1-(5'-Phosphoribosyl)-5-amino-4-imidazolecarboxamide. 1-(5'-Phosphoribosyl)-5-amino-4-(N-succinocarboxamide)-imidazole <=> Fumarate + 1-(5'-Phosphoribosyl)-5-amino-4-imidazolecarboxamide (R04559, EC 4.3.2.2). Catalysed by adenylosuccinate lyase: purB (KU6B_20230).
Step 10: 1-(5'-Phosphoribosyl)-5-amino-4-imidazolecarboxamide => 1-(5'-Phosphoribosyl)-5-formamido-4-imidazolecarboxamide. 10-Formyltetrahydrofolate + 1-(5'-Phosphoribosyl)-5-amino-4-imidazolecarboxamide <=> Tetrahydrofolate + 1-(5'-Phosphoribosyl)-5-formamido-4-imidazolecarboxamide (R04560, EC 2.1.2.3). Catalysed by phosphoribosylaminoimidazolecarboxamide formyltransferase / IMP cyclohydrolase: purH (KU6B_43040).
Step 11: 1-(5'-Phosphoribosyl)-5-formamido-4-imidazolecarboxamide <=> IMP. IMP + H2O <=> 1-(5'-Phosphoribosyl)-5-formamido-4-imidazolecarboxamide (R01127, EC 3.5.4.10). Catalysed by phosphoribosylaminoimidazolecarboxamide formyltransferase / IMP cyclohydrolase: purH.

Reaction sequence 2 (genes listed for only part of it):
Step 1: AMP => IMP. Reaction R00181. No gene is listed for this step.
Step 2: IMP => Inosine. IMP + H2O <=> Inosine + Orthophosphate (R01126, EC 3.1.3.5). Catalysed by 5'-nucleotidase: KU6B_44320; 5'/3'-nucleotidase: surE (KU6B_30580); 5'-nucleotidase / UDP-sugar diphosphatase: KU6B_45270.
Step 3: From the substrate of step 1: AMP => Adenosine. AMP + H2O <=> Adenosine + Orthophosphate (R00183, EC 3.1.3.5). Catalysed by 5'-nucleotidase: KU6B_44320; 5'/3'-nucleotidase: surE; 5'-nucleotidase / UDP-sugar diphosphatase: KU6B_45270.
Step 4: Adenosine => Inosine. Adenosine + H2O <=> Inosine + Ammonia (R01560, EC 3.5.4.4). Catalysed by adenosine deaminase: add (KU6B_44560); purine-nucleoside/S-methyl-5'-thioadenosine phosphorylase / adenosine deaminase: KU6B_50720.
Step 5: Inosine <=> Hypoxanthine. Inosine + Orthophosphate <=> Hypoxanthine + alpha-D-Ribose 1-phosphate (R01863, EC 2.4.2.1). Catalysed by purine-nucleoside phosphorylase: deoD (KU6B_41690); purine-nucleoside/S-methyl-5'-thioadenosine phosphorylase / adenosine deaminase: KU6B_50720.
Step 6: Hypoxanthine => Xanthine. Hypoxanthine + NAD+ + H2O <=> Xanthine + NADH + H+ (R01768, EC 1.17.1.4). Catalysed by xanthine dehydrogenase molybdenum-binding subunit: KU6B_09750; xanthine dehydrogenase FAD-binding subunit: KU6B_05120; xanthine dehydrogenase small subunit: xdhA (KU6B_09440), KU6B_10320; xanthine dehydrogenase large subunit: KU6B_09430, xdhB1 (KU6B_10330).
Step 7: Xanthine => Urate. Xanthine + NAD+ + H2O <=> Urate + NADH + H+ (R02103, EC 1.17.1.4). Catalysed by xanthine dehydrogenase molybdenum-binding subunit: KU6B_09750; xanthine dehydrogenase FAD-binding subunit: KU6B_05120; xanthine dehydrogenase small subunit: xdhA, KU6B_10320; xanthine dehydrogenase large subunit: KU6B_09430, xdhB1.

Reaction sequence 3:
Step 1: IMP => Xanthosine 5'-phosphate. IMP + NAD+ + H2O <=> Xanthosine 5'-phosphate + NADH + H+ (R01130, EC 1.1.1.205). Catalysed by IMP dehydrogenase: guaB (KU6B_24710).
Step 2: Xanthosine 5'-phosphate => GMP. ATP + Xanthosine 5'-phosphate + Ammonia <=> AMP + Diphosphate + GMP (R01230, EC 6.3.5.2). Catalysed by GMP synthase (glutamine-hydrolysing): guaA_1 (KU6B_11510), KU6B_21980, guaA_2 (KU6B_31170), KU6B_35710. Alternatively: ATP + Xanthosine 5'-phosphate + L-Glutamine + H2O <=> AMP + Diphosphate + GMP + L-Glutamate (R01231, EC 6.3.5.2). Catalysed by GMP synthase (glutamine-hydrolysing): guaA_1, KU6B_21980, guaA_2, KU6B_35710.
Step 3: GMP <=> GDP. ATP + GMP <=> ADP + GDP (R00332, EC 2.7.4.8). Catalysed by guanylate kinase: gmk (KU6B_27520).
Step 4: GDP <=> GTP. ATP + GDP <=> ADP + GTP (R00330, EC 2.7.4.6). Catalysed by nucleoside-diphosphate kinase: ndk (KU6B_22770).

Reaction sequence 4:
Step 1: IMP => N6-(1,2-Dicarboxyethyl)-AMP. GTP + IMP + L-Aspartate <=> GDP + Orthophosphate + N6-(1,2-Dicarboxyethyl)-AMP (R01135, EC 6.3.4.4). Catalysed by adenylosuccinate synthase: purA (KU6B_37470).
Step 2: N6-(1,2-Dicarboxyethyl)-AMP => AMP. N6-(1,2-Dicarboxyethyl)-AMP <=> Fumarate + AMP (R01083, EC 4.3.2.2). Catalysed by adenylosuccinate lyase: purB.
Step 3: AMP <=> ADP. ATP + AMP <=> 2 ADP (R00127, EC 2.7.4.3). Catalysed by adenylate kinase: adk_1 (KU6B_03940), adk_2 (KU6B_33390).
Step 4: ADP <=> ATP. ATP + NDP <=> ADP + Nucleoside triphosphate (R00331, EC 2.7.4.6). Catalysed by nucleoside-diphosphate kinase: ndk.

Reaction sequence 5:
Step 1: GMP => Guanosine. GMP + H2O <=> Guanosine + Orthophosphate (R01227, EC 3.1.3.5). Catalysed by 5'-nucleotidase: KU6B_44320; 5'/3'-nucleotidase: surE; 5'-nucleotidase / UDP-sugar diphosphatase: KU6B_45270.
Step 2: Guanosine <=> Guanine. Guanosine + Orthophosphate <=> Guanine + alpha-D-Ribose 1-phosphate (R02147, EC 2.4.2.1). Catalysed by purine-nucleoside phosphorylase: deoD; purine-nucleoside/S-methyl-5'-thioadenosine phosphorylase / adenosine deaminase: KU6B_50720.
Step 3: Guanine => Xanthine. Guanine + H2O <=> Xanthine + Ammonia (R01676, EC 3.5.4.3). Catalysed by guanine deaminase: KU6B_06040, KU6B_10360, KU6B_37120, KU6B_37130.
Step 4: Xanthine => Urate. Reaction R02103 (KU6B_09750, KU6B_05120, xdhA, KU6B_10320, KU6B_09430, xdhB1), as in step 7 of reaction sequence 2.

Reaction sequence 6:
Step 1: ADP => dADP. dADP + Thioredoxin disulfide + H2O <=> Thioredoxin + ADP (R02017, EC 1.17.4.1). Catalysed by ribonucleoside-diphosphate reductase alpha chain: KU6B_09850, nrd (KU6B_27800).
Step 2: dADP <=> dATP. ATP + dADP <=> ADP + dATP (R01137, EC 2.7.4.6). Catalysed by nucleoside-diphosphate kinase: ndk.
Step 3: New starting compound: GDP => dGDP. dGDP + Thioredoxin disulfide + H2O <=> GDP + Thioredoxin (R02019, EC 1.17.4.1). Catalysed by ribonucleoside-diphosphate reductase alpha chain: KU6B_09850, nrd.
Step 4: dGDP <=> dGTP. ATP + dGDP <=> ADP + dGTP (R01857, EC 2.7.4.6). Catalysed by nucleoside-diphosphate kinase: ndk.
Step 5: New starting compound: CDP => dCDP. dCDP + Thioredoxin disulfide + H2O <=> Thioredoxin + CDP (R02024, EC 1.17.4.1). Catalysed by ribonucleoside-diphosphate reductase alpha chain: KU6B_09850, nrd.
Step 6: dCDP => dCTP. ATP + dCDP <=> ADP + dCTP (R02326, EC 2.7.4.6). Catalysed by nucleoside-diphosphate kinase: ndk.
Step 7: New starting compound: UDP => dUDP. dUDP + Thioredoxin disulfide + H2O <=> Thioredoxin + UDP (R02018, EC 1.17.4.1). Catalysed by ribonucleoside-diphosphate reductase alpha chain: KU6B_09850, nrd.
Step 8: dUDP => dUTP. ATP + dUDP <=> ADP + dUTP (R02331, EC 2.7.4.6). Catalysed by nucleoside-diphosphate kinase: ndk.

Reaction sequence 7 (genes listed for only part of it):
Step 1: Xanthine => Urate. Reaction R02103 (KU6B_09750, KU6B_05120, xdhA, KU6B_10320, KU6B_09430, xdhB1), as in step 7 of reaction sequence 2.
Step 2: Urate => 5-Hydroxyisourate. Urate + NADH + H+ + Oxygen <=> 5-Hydroxyisourate + NAD+ + H2O (R09514, EC 1.14.13.113). Catalysed by FAD-dependent urate hydroxylase: KU6B_15890.
Step 3: 5-Hydroxyisourate => 5-Hydroxy-2-oxo-4-ureido-2,5-dihydro-1H-imidazole-5-carboxylate. 5-Hydroxyisourate + H2O <=> 5-Hydroxy-2-oxo-4-ureido-2,5-dihydro-1H-imidazole-5-carboxylate (R06601, EC 3.5.2.17). Catalysed by 5-hydroxyisourate hydrolase: KU6B_04990.
Step 4: 5-Hydroxy-2-oxo-4-ureido-2,5-dihydro-1H-imidazole-5-carboxylate => (S)-Allantoin. Reaction R06604. No gene is listed for this step.
Step 5: (S)-Allantoin <=> Allantoate. (S)-Allantoin + H2O <=> Allantoate (R02425, EC 3.5.2.5). Catalysed by allantoinase: KU6B_04980, KU6B_46290.
Step 6: Allantoate <=> Urea. Reaction R02422. No gene is listed for this step.

Further reactions:
* D-Ribose 5-phosphate => 5-Phospho-alpha-D-ribose 1-diphosphate. ATP + D-Ribose 5-phosphate <=> AMP + 5-Phospho-alpha-D-ribose 1-diphosphate (R01049, EC 2.7.6.1). Catalysed by ribose-phosphate pyrophosphokinase: prsA (KU6B_07320).
* 1-(5'-Phosphoribosyl)-5-amino-4-imidazolecarboxamide <=> 5-Amino-4-imidazolecarboxyamide. 1-(5'-Phosphoribosyl)-5-amino-4-imidazolecarboxamide + Diphosphate <=> 5-Amino-4-imidazolecarboxyamide + 5-Phospho-alpha-D-ribose 1-diphosphate (R04378, EC 2.4.2.7). Catalysed by adenine phosphoribosyltransferase: KU6B_29490, apt (KU6B_38720).
* AMP => Adenine. AMP + H2O <=> Adenine + D-Ribose 5-phosphate (R00182, EC 3.2.2.4). Catalysed by AMP nucleosidase: amn (KU6B_42200).
* Adenine => Hypoxanthine. Adenine + H2O <=> Hypoxanthine + Ammonia (R01244, EC 3.5.4.2). Catalysed by adenine deaminase: ade (KU6B_08430).
* Hypoxanthine => IMP. IMP + Diphosphate <=> Hypoxanthine + 5-Phospho-alpha-D-ribose 1-diphosphate (R01132, EC 2.4.2.8). Catalysed by hypoxanthine phosphoribosyltransferase: HPRT (KU6B_31000).
* Adenine <=> Deoxyadenosine. Deoxyadenosine + Orthophosphate <=> Adenine + 2-Deoxy-D-ribose 1-phosphate (R02557, EC 2.4.2.1). Catalysed by purine-nucleoside phosphorylase: deoD.
* dAMP <=> dADP. ATP + dAMP <=> ADP + dADP (R01547, EC 2.7.4.3). Catalysed by adenylate kinase: adk_1, adk_2.
* dAMP <=> Deoxyadenosine. dAMP + H2O <=> Deoxyadenosine + Orthophosphate (R02088, EC 3.1.3.5, 3.1.3.89). Catalysed by 5'-nucleotidase: KU6B_44320; 5'/3'-nucleotidase: surE; 5'-nucleotidase: KU6B_54060; 5'-nucleotidase / UDP-sugar diphosphatase: KU6B_45270.
* Deoxyadenosine => Deoxyinosine. Deoxyadenosine + H2O <=> Deoxyinosine + Ammonia (R02556, EC 3.5.4.4). Catalysed by adenosine deaminase: add.
* Deoxyinosine <=> Hypoxanthine. Deoxyinosine + Orthophosphate <=> Hypoxanthine + 2-Deoxy-D-ribose 1-phosphate (R02748, EC 2.4.2.1). Catalysed by purine-nucleoside phosphorylase: deoD.
* AMP <=> Adenine. AMP + Diphosphate <=> Adenine + 5-Phospho-alpha-D-ribose 1-diphosphate (R00190, EC 2.4.2.7). Catalysed by adenine phosphoribosyltransferase: KU6B_29490, apt.
* Adenosine <=> Adenine. Adenosine + Orthophosphate <=> Adenine + alpha-D-Ribose 1-phosphate (R01561, EC 2.4.2.1). Catalysed by purine-nucleoside phosphorylase: deoD; purine-nucleoside/S-methyl-5'-thioadenosine phosphorylase / adenosine deaminase: KU6B_50720.
* Xanthine => Xanthosine 5'-phosphate. Xanthosine 5'-phosphate + Diphosphate <=> Xanthine + 5-Phospho-alpha-D-ribose 1-diphosphate (R02142, EC 2.4.2.22, 2.4.2.8). Catalysed by hypoxanthine phosphoribosyltransferase: HPRT; xanthine phosphoribosyltransferase: gpt (KU6B_27870).
* Xanthosine 5'-phosphate => Xanthosine. Xanthosine 5'-phosphate + H2O <=> Xanthosine + Orthophosphate (R02719, EC 3.1.3.5). Catalysed by 5'-nucleotidase: KU6B_44320; 5'/3'-nucleotidase: surE; 5'-nucleotidase / UDP-sugar diphosphatase: KU6B_45270.
* Xanthosine <=> Xanthine. Xanthosine + Orthophosphate <=> Xanthine + alpha-D-Ribose 1-phosphate (R02297, EC 2.4.2.1). Catalysed by purine-nucleoside phosphorylase: deoD.
* (S)-Allantoin <=> (R)(-)-Allantoin (R03925, EC 5.1.99.3). Catalysed by allantoin racemase: KU6B_57960, KU6B_13700.
* (S)-Ureidoglycine => (S)-Ureidoglycolate. (S)-Ureidoglycine + H2O <=> (S)-Ureidoglycolate + Ammonia (R05554, EC 3.5.3.26). Catalysed by (S)-ureidoglycine aminohydrolase: KU6B_04940.
* (S)-Ureidoglycolate <=> Urea + Glyoxylate. (S)-Ureidoglycolate <=> Glyoxylate + Urea (R00776, EC 4.3.2.3). Catalysed by ureidoglycolate lyase: KU6B_04970, allA (KU6B_46300).
* Urea => HCO3- + Ammonia. Urea + 2 H2O <=> HCO3- + 2 Ammonia (R13420, EC 3.5.1.5). Catalysed by urease subunit beta: ureB (KU6B_43920); urease subunit gamma: ureA (KU6B_43940).
* ATP => AMP. ATP + H2O <=> AMP + Diphosphate (R00087, EC 3.6.1.9). Catalysed by nucleoside triphosphate diphosphatase: KU6B_22570.
* 3',5'-Cyclic AMP => AMP. 3',5'-Cyclic AMP + H2O <=> AMP (R00191, EC 3.1.4.53). Catalysed by 3',5'-cyclic-AMP phosphodiesterase: KU6B_11430, KU6B_25000, cpdA (KU6B_44110).
* Guanine => GMP. GMP + Diphosphate <=> Guanine + 5-Phospho-alpha-D-ribose 1-diphosphate (R01229, EC 2.4.2.22, 2.4.2.8). Catalysed by hypoxanthine phosphoribosyltransferase: HPRT; xanthine phosphoribosyltransferase: gpt.
* dGTP => dGMP. dGTP + H2O <=> dGMP + Diphosphate (R01855, EC 3.6.1.-). Catalysed by XTP/dITP diphosphohydrolase: ham1 (KU6B_54720).
* dGMP <=> Deoxyguanosine. dGMP + H2O <=> Deoxyguanosine + Orthophosphate (R01968, EC 3.1.3.5, 3.1.3.89). Catalysed by 5'-nucleotidase: KU6B_44320; 5'/3'-nucleotidase: surE; 5'-nucleotidase: KU6B_54060; 5'-nucleotidase / UDP-sugar diphosphatase: KU6B_45270.
* dGMP <=> dGDP. ATP + dGMP <=> ADP + dGDP (R02090, EC 2.7.4.8). Catalysed by guanylate kinase: gmk.
* N6-Succino-2-amino-2'-deoxyadenylate => dZMP. N6-Succino-2-amino-2'-deoxyadenylate <=> dZMP + Fumarate (R12851, EC 4.3.2.2). Catalysed by adenylosuccinate lyase: purB.
* dZMP => dZDP. dZMP + ATP <=> dZDP + ADP (R12852, EC 2.7.4.8). Catalysed by guanylate kinase: gmk.
* dZDP => dZTP. dZDP + ATP <=> dZTP + ADP (R12853, EC 2.7.4.6). Catalysed by nucleoside-diphosphate kinase: ndk.
* Deoxyguanosine <=> Guanine. Deoxyguanosine + Orthophosphate <=> Guanine + 2-Deoxy-D-ribose 1-phosphate (R01969, EC 2.4.2.1). Catalysed by purine-nucleoside phosphorylase: deoD.
* dGTP => Deoxyguanosine. dGTP + H2O <=> Deoxyguanosine + Triphosphate (R01856, EC 3.1.5.1). Catalysed by dGTPase: dgt (KU6B_28660).
* GTP => GMP. GTP + H2O <=> GMP + Diphosphate (R00426, EC 3.6.1.9). Catalysed by nucleoside triphosphate diphosphatase: KU6B_22570.
* GTP => Guanosine 3'-diphosphate 5'-triphosphate. ATP + GTP <=> AMP + Guanosine 3'-diphosphate 5'-triphosphate (R00429, EC 2.7.6.5). Catalysed by GTP diphosphokinase / guanosine-3',5'-bis(diphosphate) 3'-diphosphatase: spoT_relA (KU6B_08240).
* Guanosine 3'-diphosphate 5'-triphosphate <=> Guanosine 3',5'-bis(diphosphate). Guanosine 3'-diphosphate 5'-triphosphate + H2O <=> Guanosine 3',5'-bis(diphosphate) + Orthophosphate (R03409, EC 3.6.1.11, 3.6.1.40). Catalysed by exopolyphosphatase / guanosine-5'-triphosphate,3'-diphosphate pyrophosphatase: KU6B_18400, KU6B_26020.
* Guanosine 3',5'-bis(diphosphate) <=> GDP. Guanosine 3',5'-bis(diphosphate) + H2O <=> GDP + Diphosphate (R00336, EC 3.1.7.2). Catalysed by GTP diphosphokinase / guanosine-3',5'-bis(diphosphate) 3'-diphosphatase: spoT_relA.
* IDP <=> ITP. ATP + IDP <=> ADP + ITP (R00722, EC 2.7.4.6). Catalysed by nucleoside-diphosphate kinase: ndk.
* ITP => IMP. ITP + H2O <=> IMP + Diphosphate (R00720, EC 3.6.1.66). Catalysed by XTP/dITP diphosphohydrolase: ham1; nucleoside triphosphate diphosphatase: KU6B_22570.
* ADP-ribose => D-Ribose 5-phosphate. ADP-ribose + H2O <=> AMP + D-Ribose 5-phosphate (R01054, EC 3.6.1.13, 3.6.1.-). Catalysed by ADP-ribose diphosphatase: trgB (KU6B_31650).
* alpha-D-Ribose 1-phosphate <=> D-Ribose 5-phosphate (R01057, EC 5.4.2.2, 5.4.2.7). Catalysed by phosphoglucomutase: pgm (KU6B_51990); phosphopentomutase: deoB (KU6B_44570).
* XTP => Xanthosine 5'-phosphate. XTP + H2O <=> Xanthosine 5'-phosphate + Diphosphate (R02720, EC 3.6.1.66). Catalysed by XTP/dITP diphosphohydrolase: ham1.
* dIDP <=> dITP. ATP + dIDP <=> ADP + dITP (R03530, EC 2.7.4.6). Catalysed by nucleoside-diphosphate kinase: ndk.
* dITP => 2'-Deoxyinosine 5'-phosphate. dITP + H2O <=> 2'-Deoxyinosine 5'-phosphate + Diphosphate (R03531, EC 3.6.1.66). Catalysed by XTP/dITP diphosphohydrolase: ham1.
* 2',3'-Cyclic AMP => 3'-AMP. 2',3'-Cyclic AMP + H2O <=> 3'-AMP (R03537, EC 3.1.4.16). Catalysed by 2',3'-cyclic-nucleotide 2'-phosphodiesterase / 3'-nucleotidase: KU6B_44330; 2',3'-cyclic-nucleotide 2'-phosphodiesterase: KU6B_35740, KU6B_35750.
* 3'-AMP => Adenosine. 3'-AMP + H2O <=> Adenosine + Orthophosphate (R01562, EC 3.1.3.6). Catalysed by 2',3'-cyclic-nucleotide 2'-phosphodiesterase / 3'-nucleotidase: KU6B_44330; 5'/3'-nucleotidase: surE.
* 2',3'-Cyclic GMP => Guanosine 3'-phosphate. 2',3'-Cyclic GMP + H2O <=> Guanosine 3'-phosphate (R05135, EC 3.1.4.16). Catalysed by 2',3'-cyclic-nucleotide 2'-phosphodiesterase / 3'-nucleotidase: KU6B_44330; 2',3'-cyclic-nucleotide 2'-phosphodiesterase: KU6B_35740, KU6B_35750.
* Guanosine 3'-phosphate => Guanosine. Guanosine 3'-phosphate + H2O <=> Guanosine + Orthophosphate (R02148, EC 3.1.3.6). Catalysed by 2',3'-cyclic-nucleotide 2'-phosphodiesterase / 3'-nucleotidase: KU6B_44330; 5'/3'-nucleotidase: surE.
* Sulfate => Adenylyl sulfate. ATP + Sulfate <=> Diphosphate + Adenylyl sulfate (R00529, EC 2.7.7.4). Catalysed by sulfate adenylyltransferase: sopT (KU6B_50780).

Compounds on the reference map, across all species:
ATP; ADP; CO2; Ammonia; AMP; GDP; Glycine; DNA; GTP; RNA; Glyoxylate; 3'-Phosphoadenylyl sulfate; Adenosine 3',5'-bisphosphate; Sulfate; L-Glutamine; ITP; Urea; IDP; D-Ribose 5-phosphate; 5-Phospho-alpha-D-ribose 1-diphosphate; IMP; dATP; GMP; Adenine; Carbamoyl phosphate; dADP; Oxalate; Adenosine; Adenylyl sulfate; Guanine; Hypoxanthine; dGTP; HCO3-; Inosine; ADP-ribose; Deoxyguanosine; dAMP; dGDP; dGMP; Urate; Xanthine; Guanosine; Allantoate; Deoxyadenosine; 3',5'-Cyclic AMP; (S)-Ureidoglycolate; alpha-D-Ribose 1-phosphate; Xanthosine 5'-phosphate; XTP; Oxalureate; 3',5'-Cyclic GMP; Guanosine 3',5'-bis(diphosphate); P1,P4-Bis(5'-adenosyl)tetraphosphate; P1,P4-Bis(5'-guanosyl) tetraphosphate; dIDP; dITP; 3'-AMP; Oxamate; Xanthosine; (S)-Ureidoglycine; (R)(-)-Allantoin; (S)-Allantoin; 2',3'-Cyclic AMP; N-Formiminoglycine; 5-Phosphoribosylamine; Aminoimidazole ribotide; Adenosine tetraphosphate; Inosine 5'-tetraphosphate; N6-(1,2-Dicarboxyethyl)-AMP; 5'-Phosphoribosylglycinamide; 5-Amino-4-imidazolecarboxyamide; 5'-Phosphoribosyl-N-formylglycinamide; P1,P4-Bis(5'-xanthosyl) tetraphosphate; Guanosine 3'-diphosphate 5'-triphosphate; 2-(Formamido)-N1-(5'-phosphoribosyl)acetamidine; 1-(5'-Phosphoribosyl)-5-amino-4-imidazolecarboxamide; 1-(5'-Phosphoribosyl)-5-formamido-4-imidazolecarboxamide; 1-(5-Phospho-D-ribosyl)-5-amino-4-imidazolecarboxylate; 1-(5'-Phosphoribosyl)-5-amino-4-(N-succinocarboxamide)-imidazole; 5-Aminoimidazole; Deoxyinosine; Urate-3-ribonucleoside; 5-Ureido-4-imidazole carboxylate; 5-Amino-4-imidazole carboxylate; Acetyl adenylate; Guanosine 3'-phosphate; 2',3'-Cyclic GMP; Imidazolone; 2'-Deoxyinosine 5'-phosphate; P1,P3-Bis(5'-adenosyl) triphosphate; 5'-Benzoylphosphoadenosine; 5'-Butyrylphosphoinosine; 5-Hydroxyisourate; 5-Hydroxy-2-oxo-4-ureido-2,5-dihydro-1H-imidazole-5-carboxylate; 5-Carboxyamino-1-(5-phospho-D-ribosyl)imidazole; N6-Succino-2-amino-2'-deoxyadenylate; dZMP; dZDP; dZTP; 8-Hydroxyadenine; 2,8-Dihydroxyadenine

The pathway described above: Purine metabolism - Mameliella alba
KEGG pathway malu00230
Class: Metabolism > Nucleotide metabolism

Modules complete in this genome:
* De novo purine biosynthesis, PRPP + glutamine => IMP (M00048)
* Adenine ribonucleotide biosynthesis, IMP => ADP,ATP (M00049)
* Guanine ribonucleotide biosynthesis, IMP => GDP,GTP (M00050)
* PRPP biosynthesis, ribose-5P => PRPP (M00005)
* Guanine ribonucleotide degradation, GMP => Urate (M00959)
* Adenine ribonucleotide degradation, AMP => Urate (M00958)

Related pathways:
* Pentose phosphate pathway; Arginine biosynthesis; Alanine, aspartate and glutamate metabolism; Glycine, serine and threonine metabolism; Histidine metabolism; Glyoxylate and dicarboxylate metabolism; Thiamine metabolism; Riboflavin metabolism; Folate biosynthesis
